Histidine metabolism - Eleftheria terrae
KEGG pathway etb00340
Organism: Eleftheria terrae (Prokaryotes > Bacteria > Betaproteobacteria > Eleftheria)
Genes are placed on KEGG's reference pathway by orthology. The organism may not use every step.
Class: Metabolism > Amino acid metabolism

## Histidine biosynthesis, PRPP => histidine (module M00026, complete in this genome)
Step 1: 5-Phospho-alpha-D-ribose 1-diphosphate <=> 1-(5-Phospho-D-ribosyl)-ATP. 1-(5-Phospho-D-ribosyl)-ATP + Diphosphate <=> ATP + 5-Phospho-alpha-D-ribose 1-diphosphate (R01071, EC 2.4.2.17). Catalysed by ATP phosphoribosyltransferase: hisG (N7L95_10540); ATP phosphoribosyltransferase regulatory subunit: N7L95_04575.
Step 2: 1-(5-Phospho-D-ribosyl)-ATP => Phosphoribosyl-AMP. 1-(5-Phospho-D-ribosyl)-ATP + H2O <=> Phosphoribosyl-AMP + Diphosphate (R04035, EC 3.6.1.31). Catalysed by phosphoribosyl-ATP pyrophosphohydrolase: N7L95_10500.
Step 3: Phosphoribosyl-AMP => 5-(5-Phospho-D-ribosylaminoformimino)-1-(5-phosphoribosyl)-imidazole-4-carboxamide. Phosphoribosyl-AMP + H2O <=> 5-(5-Phospho-D-ribosylaminoformimino)-1-(5-phosphoribosyl)-imidazole-4-carboxamide (R04037, EC 3.5.4.19). Catalysed by phosphoribosyl-AMP cyclohydrolase: hisI (N7L95_10505).
Step 4: 5-(5-Phospho-D-ribosylaminoformimino)-1-(5-phosphoribosyl)-imidazole-4-carboxamide <=> N-(5'-Phospho-D-1'-ribulosylformimino)-5-amino-1-(5''-phospho-D-ribosyl)-4-imidazolecarboxamide (R04640, EC 5.3.1.16). Catalysed by phosphoribosylformimino-5-aminoimidazole carboxamide ribotide isomerase: hisA (N7L95_10515).
Step 5: N-(5'-Phospho-D-1'-ribulosylformimino)-5-amino-1-(5''-phospho-D-ribosyl)-4-imidazolecarboxamide => D-erythro-1-(Imidazol-4-yl)glycerol 3-phosphate. N-(5'-Phospho-D-1'-ribulosylformimino)-5-amino-1-(5''-phospho-D-ribosyl)-4-imidazolecarboxamide + L-Glutamine <=> D-erythro-1-(Imidazol-4-yl)glycerol 3-phosphate + 1-(5'-Phosphoribosyl)-5-amino-4-imidazolecarboxamide + L-Glutamate (R04558, EC 4.3.2.10). Catalysed by imidazole glycerol-phosphate synthase subunit HisF: hisF (N7L95_10510); imidazole glycerol-phosphate synthase subunit HisH: hisH (N7L95_10520).
Step 6: D-erythro-1-(Imidazol-4-yl)glycerol 3-phosphate => 3-(Imidazol-4-yl)-2-oxopropyl phosphate. D-erythro-1-(Imidazol-4-yl)glycerol 3-phosphate <=> 3-(Imidazol-4-yl)-2-oxopropyl phosphate + H2O (R03457, EC 4.2.1.19). Catalysed by imidazoleglycerol-phosphate dehydratase: hisB (N7L95_10525).
Step 7: 3-(Imidazol-4-yl)-2-oxopropyl phosphate <=> L-Histidinol phosphate. L-Histidinol phosphate + 2-Oxoglutarate <=> 3-(Imidazol-4-yl)-2-oxopropyl phosphate + L-Glutamate (R03243, EC 2.6.1.9). Catalysed by histidinol-phosphate aminotransferase: hisC (N7L95_10530), hisC (N7L95_16865).
Step 8: L-Histidinol phosphate => L-Histidinol. L-Histidinol phosphate + H2O <=> L-Histidinol + Orthophosphate (R03013, EC 3.1.3.15). Catalysed by histidinol-phosphatase: N7L95_07190.
Step 9: L-Histidinol => L-Histidinal. L-Histidinol + NAD+ <=> L-Histidinal + NADH + H+ (R03012, EC 1.1.1.23). Catalysed by histidinol dehydrogenase: hisD (N7L95_10535).
Step 10: L-Histidinal => L-Histidine. L-Histidinal + H2O + NAD+ <=> L-Histidine + NADH + H+ (R01163, EC 1.1.1.23). Catalysed by histidinol dehydrogenase: hisD.

## Histidine degradation, histidine => N-formiminoglutamate => glutamate (module M00045, complete in this genome)
Step 1: L-Histidine => Urocanate. L-Histidine <=> Urocanate + Ammonia (R01168, EC 4.3.1.3). Catalysed by histidine ammonia-lyase: hutH (N7L95_04290).
Step 2: Urocanate => 4-Imidazolone-5-propanoate. 4-Imidazolone-5-propanoate <=> Urocanate + H2O (R02914, EC 4.2.1.49). Catalysed by urocanate hydratase: N7L95_04285.
Step 3: 4-Imidazolone-5-propanoate => N-Formimino-L-glutamate. 4-Imidazolone-5-propanoate + H2O <=> N-Formimino-L-glutamate (R02288, EC 3.5.2.7). Catalysed by imidazolonepropionase: hutI (N7L95_04300).
Step 4: N-Formimino-L-glutamate => N-Formyl-L-glutamate. Reaction R02286. No gene is listed for this step.
Step 5: N-Formyl-L-glutamate => L-Glutamate. Reaction R00525. No gene is listed for this step.
* Alternative to steps 4-5: N-Formimino-L-glutamate => L-Glutamate. N-Formimino-L-glutamate + H2O <=> L-Glutamate + Formamide (R02285, EC 3.5.3.8). Catalysed by formiminoglutamase: hutG (N7L95_04295).

## Further reactions
* L-Glutamate + L-Cysteine => gamma-L-Glutamyl-L-cysteine. ATP + L-Glutamate + L-Cysteine <=> ADP + Orthophosphate + gamma-L-Glutamyl-L-cysteine (R00894, EC 6.3.2.2). Catalysed by glutamate---cysteine ligase: gshA (N7L95_17015).
* L-Histidine => Hercynine. L-Histidine + 3 S-Adenosyl-L-methionine + H+ <=> Hercynine + 3 S-Adenosyl-L-homocysteine (R01169, EC 2.1.1.44). Catalysed by L-histidine Nalpha-methyltransferase: egtD (N7L95_03600).
* N-Methylhistamine => Methylimidazole acetaldehyde. N-Methylhistamine + H2O + Oxygen <=> Methylimidazole acetaldehyde + Ammonia + Hydrogen peroxide (R04674, EC 1.4.3.4). Catalysed by monoamine oxidase: N7L95_23995.

## Compounds on the reference map, across all species
L-Glutamate; 2-Oxoglutarate; L-Aspartate; 5-Phospho-alpha-D-ribose 1-diphosphate; L-Histidine; Carnosine; Histamine; N-Formimino-L-glutamate; Urocanate; L-Histidinol; N-Formyl-L-aspartate; N-Formyl-L-glutamate; L-Histidinol phosphate; N(pi)-Methyl-L-histidine; beta-Alanyl-N(pi)-methyl-L-histidine; 3-(Imidazol-4-yl)-2-oxopropyl phosphate; L-Histidinal; 1-(5-Phospho-D-ribosyl)-ATP; Phosphoribosyl-AMP; Imidazole-4-acetate; Imidazol-5-yl-pyruvate; N-Formimino-L-aspartate; 4-Imidazolone-5-propanoate; 1-(5-Phosphoribosyl)imidazole-4-acetate; D-erythro-1-(Imidazol-4-yl)glycerol 3-phosphate; 1-(5'-Phosphoribosyl)-5-amino-4-imidazolecarboxamide; 5-(5-Phospho-D-ribosylaminoformimino)-1-(5-phosphoribosyl)-imidazole-4-carboxamide; N-(5'-Phospho-D-1'-ribulosylformimino)-5-amino-1-(5''-phospho-D-ribosyl)-4-imidazolecarboxamide; N-Methylhistamine; Imidazole-4-acetaldehyde; (1-Ribosylimidazole)-4-acetate; 4-Imidazolone-5-acetate; 4-(beta-Acetylaminoethyl)imidazole; Hydantoin-5-propionate; Imidazole lactate; Ergothioneine; Thiourocanic acid; 4-Oxoglutaramate; Hercynine; Methylimidazole acetaldehyde; Methylimidazoleacetic acid; N-Carbamyl-L-glutamate; Isoglutamine; Formylisoglutamine; Dihydrourocanate; S-(Hercyn-2-yl)-L-cysteine S-oxide; gamma-L-Glutamyl-S-(hercyn-2-yl)-L-cysteine S-oxide

## Modules complete in this genome
* Histidine biosynthesis, PRPP => histidine (M00026)
* Histidine degradation, histidine => N-formiminoglutamate => glutamate (M00045)

## Related pathways
* Pentose phosphate pathway; Purine metabolism; Alanine, aspartate and glutamate metabolism
